1,4-dihydroxy-2-naphthoate biosynthesis in [Actinobacillus] rossii

Class: Quinol/quinone metabolism. Proteins placed by automatic annotation (unreviewed entries).

Sub-pathway: 1,4-dihydroxy-2-naphthoate from chorismate
Step 1 of 7: isochorismate synthase (EC 5.4.4.2). Genes: menF (NCTC10801_01236, A0A380TQV4)
  chorismate = isochorismate [RHEA:18985]
Step 2 of 7: 2-succinyl-5-enolpyruvyl-6-hydroxy-3-cyclohexene-1-carboxylic-acid synthase (EC 2.2.1.9). Genes: menD (NCTC10801_01237, A0A380TSN7)
  isochorismate + 2-oxoglutarate + H(+) = 5-enolpyruvoyl-6-hydroxy-2-succinyl-cyclohex-3-ene-1-carboxylate + CO2 [RHEA:25593]
Step 3 of 7: 2-succinyl-6-hydroxy-2,4-cyclohexadiene-1-carboxylate synthase (EC 4.2.99.20). Genes: menH (NCTC10801_01128, A0A380TQ55)
  5-enolpyruvoyl-6-hydroxy-2-succinyl-cyclohex-3-ene-1-carboxylate = (1R,6R)-6-hydroxy-2-succinyl-cyclohexa-2,4-diene-1-carboxylate + pyruvate [RHEA:25597]
Step 4 of 7: o-succinylbenzoate synthase (EC 4.2.1.113). Genes: menC (NCTC10801_01126, A0A380TPV8)
  (1R,6R)-6-hydroxy-2-succinyl-cyclohexa-2,4-diene-1-carboxylate = 2-succinylbenzoate + H2O [RHEA:10196]
Step 6 of 7: 1,4-dihydroxy-2-naphthoyl-CoA synthase (EC 4.1.3.36). Genes: menB (NCTC10801_01127, A0A380TRN9)
  2-succinylbenzoyl-CoA + H(+) = 1,4-dihydroxy-2-naphthoyl-CoA + H2O [RHEA:26562]
